Glutathione metabolism - Macaca mulatta (rhesus monkey)
KEGG pathway mcc00480
Organism: Macaca mulatta (rhesus monkey) (Eukaryotes > Animals > Mammals > Primates)
Projected from a reference pathway through KEGG orthologs, so not all of it need apply to this organism.
Class: Metabolism > Metabolism of other amino acids

Glutathione biosynthesis, glutamate => glutathione (module M00118, complete in this genome):
1. L-Glutamate => gamma-L-Glutamyl-L-cysteine. ATP + L-Glutamate + L-Cysteine <=> ADP + Orthophosphate + gamma-L-Glutamyl-L-cysteine (R00894, EC 6.3.2.2). Catalysed by glutamate---cysteine ligase catalytic subunit: GCLC (710508); glutamate---cysteine ligase regulatory subunit: GCLM (713888).
2. gamma-L-Glutamyl-L-cysteine => Glutathione. ATP + gamma-L-Glutamyl-L-cysteine + Glycine <=> ADP + Orthophosphate + Glutathione (R00497, EC 6.3.2.3). Catalysed by glutathione synthase: GSS (706600).

Further reactions:
gamma-L-Glutamyl-L-cysteine => L-Cysteine + 5-Oxoproline. gamma-L-Glutamyl-L-cysteine <=> 5-Oxoproline + L-Cysteine (R02743, EC 4.3.2.9). Catalysed by gamma-glutamylcyclotransferase: GGCT (695547).
5-Oxoproline => L-Glutamate. ATP + 5-Oxoproline + 2 H2O <=> ADP + Orthophosphate + L-Glutamate (R00251, EC 3.5.2.9). Catalysed by 5-oxoprolinase (ATP-hydrolysing): OPLAH (100429474).
NADPH + Glutathione disulfide => NADP+ + Glutathione. 2 Glutathione + NADP+ <=> Glutathione disulfide + NADPH + H+ (R00115, EC 1.8.1.7). Catalysed by glutathione reductase (NADPH): GSR (100425521).
Glutathione => Glutathione disulfide. Hydrogen peroxide + 2 Glutathione <=> Glutathione disulfide + 2 H2O (R00274, EC 1.11.1.9). Catalysed by glutathione peroxidase: GPX6 (100286832), GPX8 (705965), GPX1 (706732), GPX5 (708014), GPX2 (708429), GPX3 (713057), GPX7 (715474).
Glutathione => Cys-Gly + L-Glutamate. Glutathione + H2O <=> Cys-Gly + L-Glutamate (R00494, EC 3.4.19.13). Catalysed by gamma-glutamyltranspeptidase / glutathione hydrolase: GGT6 (100427144), GGT7 (706813); gamma-glutamyltranspeptidase / glutathione hydrolase / leukotriene-C4 hydrolase: 700936, GGT1 (707545), 720345.
Cys-Gly => Glycine + L-Cysteine. Cys-Gly + H2O <=> L-Cysteine + Glycine (R00899, EC 3.4.11.1, 3.4.11.2). Catalysed by aminopeptidase N: ANPEP (701117); cytosol aminopeptidase: LAP3 (715081).
Glutathione + L-Amino acid => (5-L-Glutamyl)-L-amino acid + Cys-Gly. Glutathione + L-Amino acid <=> Cys-Gly + (5-L-Glutamyl)-L-amino acid (R01262, EC 2.3.2.2). Catalysed by gamma-glutamyltranspeptidase / glutathione hydrolase: GGT6, GGT7; gamma-glutamyltranspeptidase / glutathione hydrolase / leukotriene-C4 hydrolase: 700936, GGT1, 720345.
(5-L-Glutamyl)-L-amino acid <=> 5-Oxoproline + L-Amino acid (R03749, EC 4.3.2.9). Catalysed by gamma-glutamylcyclotransferase: GGCT.
Glutathione => Glutathione disulfide. Insulin + 2 Glutathione <=> Reduced insulin + Glutathione disulfide (R02824, EC 1.8.4.2). Catalysed by protein-disulfide reductase (glutathione): TXNDC12 (712891).
Glutathione => Glutathione disulfide. Lipid hydroperoxide + 2 Glutathione <=> Lipid + Glutathione disulfide + 2 H2O (R03167, EC 1.11.1.12). Catalysed by phospholipid-hydroperoxide glutathione peroxidase: GPX4 (705333).
RX + Glutathione => R-S-Glutathione. RX + Glutathione <=> Halide + R-S-Glutathione (R03522, EC 2.5.1.18). Catalysed by glutathione S-transferase: GSTM5 (100426406), MGST3 (695275), MGST2 (697983), 699679, GSTM4 (699923), GSTM2 (700053), GSTM1 (700178), GSTT2B (700185), GSTM3 (700303), GSTT1 (700314), GSTT4 (700446), MGST1 (701652), 706634, GSTA2 (709037), GSTA1 (709232), 709417, GSTA3 (709498), GSTA4 (709666), 711533, GSTO2 (715291), GSTO1 (716078); prostaglandin-H2 D-isomerase / glutathione transferase: HPGDS (705227); glutathione S-transferase kappa 1: GSTK1 (704240); glutathione S-transferase P: GSTP1 (721704); glutathione transferase: LANCL1 (711723).
R-S-Glutathione => R-S-Cysteinylglycine + L-Glutamate. R-S-Glutathione + H2O <=> R-S-Cysteinylglycine + L-Glutamate (R03916, EC 2.3.2.2). Catalysed by gamma-glutamyltranspeptidase / glutathione hydrolase: GGT6, GGT7; gamma-glutamyltranspeptidase / glutathione hydrolase / leukotriene-C4 hydrolase: 700936, GGT1, 720345.
R-S-Cysteinylglycine => S-Substituted L-cysteine + Glycine. R-S-Cysteinylglycine + H2O <=> S-Substituted L-cysteine + Glycine (R04951, EC 3.4.11.1, 3.4.11.2). Catalysed by aminopeptidase N: ANPEP; cytosol aminopeptidase: LAP3.
S-Substituted L-cysteine + Acetyl-CoA => S-Substituted N-acetyl-L-cysteine. Acetyl-CoA + S-Substituted L-cysteine <=> CoA + S-Substituted N-acetyl-L-cysteine (R04950, EC 2.3.1.80). Catalysed by N-acetyltransferase 8: NAT8 (706820).
Glutathione => Glutathione disulfide. Protein dithiol + Glutathione disulfide <=> Protein disulfide + 2 Glutathione (R03915, EC 1.8.4.2). Catalysed by protein-disulfide reductase (glutathione): TXNDC12.
Glutathione <=> Cys-Gly + 5-Oxoproline (R11861, EC 4.3.2.7). Catalysed by glutathione-specific gamma-glutamylcyclotransferase: CHAC2 (100427277), CHAC1 (705007).
Glutathione => Glutathione disulfide. 2 Glutathione + ROOH <=> Glutathione disulfide + H2O + ROH (R12578, EC 1.11.1.27). Catalysed by peroxiredoxin 6: PRDX6 (706486).
Spermidine => Spermine. S-Adenosylmethioninamine + Spermidine <=> 5'-Methylthioadenosine + Spermine (R02869, EC 2.5.1.22). Catalysed by spermine synthase: SMS (698179).
Tryparedoxin => Tryparedoxin disulfide. 2'-Deoxyribonucleoside diphosphate + Tryparedoxin disulfide + H2O <=> Ribonucleoside diphosphate + Tryparedoxin (R08363, EC 1.17.4.1). Catalysed by ribonucleoside-diphosphate reductase subunit M1: RRM1 (717990); ribonucleoside-diphosphate reductase subunit M2: RRM2 (703138), RRM2B (707062).
Trypanothione => Trypanothione disulfide. 2'-Deoxyribonucleoside diphosphate + Trypanothione disulfide + H2O <=> Ribonucleoside diphosphate + Trypanothione (R08364, EC 1.17.4.1). Catalysed by ribonucleoside-diphosphate reductase subunit M1: RRM1; ribonucleoside-diphosphate reductase subunit M2: RRM2, RRM2B.
NADP+ => NADPH. Isocitrate + NADP+ <=> 2-Oxoglutarate + CO2 + NADPH + H+ (R00267, EC 1.1.1.42). Catalysed by isocitrate dehydrogenase: IDH2 (701480), IDH1 (710019).
NADP+ => NADPH. 6-Phospho-D-gluconate + NADP+ <=> D-Ribulose 5-phosphate + CO2 + NADPH + H+ (R01528, EC 1.1.1.44). Catalysed by 6-phosphogluconate dehydrogenase: PGD (107000661).
NADP+ => NADPH. beta-D-Glucose 6-phosphate + NADP+ <=> D-Glucono-1,5-lactone 6-phosphate + NADPH + H+ (R02736, EC 1.1.1.363, 1.1.1.49). Catalysed by glucose-6-phosphate 1-dehydrogenase: G6PD (701137).
L-Ornithine => Putrescine. L-Ornithine <=> Putrescine + CO2 (R00670, EC 4.1.1.17). Catalysed by ornithine decarboxylase: ODC1 (695625), 705256.
Putrescine => Spermidine. S-Adenosylmethioninamine + Putrescine <=> 5'-Methylthioadenosine + Spermidine (R01920, EC 2.5.1.16). Catalysed by spermidine synthase: SRM (714028).
Cadaverine => Aminopropylcadaverine. S-Adenosylmethioninamine + Cadaverine <=> 5'-Methylthioadenosine + Aminopropylcadaverine (R08359, EC 2.5.1.16). Catalysed by spermidine synthase: SRM.

Compounds on the reference map, across all species:
NADPH; NADP+; Acetyl-CoA; L-Glutamate; Glycine; Glutathione; Ascorbate; L-Ornithine; L-Cysteine; Glutathione disulfide; Putrescine; L-Amino acid; Spermidine; gamma-L-Glutamyl-L-cysteine; Spermine; RX; Cys-Gly; Cadaverine; 5-Oxoproline; Trypanothione; R-S-Glutathione; Trypanothione disulfide; Bis-gamma-glutamylcystine; (5-L-Glutamyl)-L-amino acid; Dehydroascorbate; S-Substituted L-cysteine; S-Substituted N-acetyl-L-cysteine; R-S-Cysteinylglycine; Glutathionylspermidine; Glutathionylspermine; Bis(glutathionyl)spermine; Bis(glutathionyl)spermine disulfide; Aminopropylcadaverine; Glutathionylaminopropylcadaverine; Homotrypanothione; Homotrypanothione disulfide; Tryparedoxin; Tryparedoxin disulfide

Modules complete in this genome:
Glutathione biosynthesis, glutamate => glutathione (M00118)

Related pathways:
Arginine biosynthesis; Alanine, aspartate and glutamate metabolism; Cysteine and methionine metabolism; Taurine and hypotaurine metabolism

References:
Josch C et al. Identification of cytosolic leucyl aminopeptidase (EC 3.4.11.1) as the major cysteinylglycine-hydrolysing activity in rat liver. Biol Chem 384:213-8 (2003) doi:10.1515/BC.2003.023
Chu L et al. A 52-kDa leucyl aminopeptidase from treponema denticola is a cysteinylglycinase that mediates the second step of glutathione metabolism. J Biol Chem 283:19351-8 (2008) doi:10.1074/jbc.M801034200
Cappiello M et al. New role for leucyl aminopeptidase in glutathione turnover. Biochem J 378:35-44 (2004) doi:10.1042/BJ20031336
Suzuki H et al. Aminopeptidases A, B, and N and dipeptidase D are the four cysteinylglycinases of Escherichia coli K-12. J Bacteriol 183:1489-90 (2001) doi:10.1128/JB.183.4.1489-1490.2001
Oza SL et al. Trypanothione biosynthesis in Leishmania major. Mol Biochem Parasitol 139:107-16 (2005) doi:10.1016/j.molbiopara.2004.10.004
Oza SL et al. Characterization of recombinant glutathionylspermidine synthetase/amidase from Crithidia fasciculata. Biochem J 364:679-86 (2002) doi:10.1042/BJ20011370
Tetaud E et al. Cloning and characterization of the two enzymes responsible for trypanothione biosynthesis in Crithidia fasciculata. J Biol Chem 273:19383-90 (1998) PMID:9677355
Ariyanayagam MR et al. Bis(glutathionyl)spermine and other novel trypanothione analogues in Trypanosoma cruzi. J Biol Chem 278:27612-9 (2003) doi:10.1074/jbc.M302750200
Oza SL et al. Properties of trypanothione synthetase from Trypanosoma brucei. Mol Biochem Parasitol 131:25-33 (2003) doi:10.1016/S0166-6851(03)00176-2
Oza SL et al. A single enzyme catalyses formation of Trypanothione from glutathione and spermidine in Trypanosoma cruzi. J Biol Chem 277:35853-61 (2002) doi:10.1074/jbc.M204403200
Comini M et al. Trypanothione synthesis in crithidia revisited. J Biol Chem 280:6850-60 (2005) doi:10.1074/jbc.M404486200
Hunter KJ et al. Identification and biosynthesis of N1,N9-bis(glutathionyl)aminopropylcadaverine (homotrypanothione) in Trypanosoma cruzi. Eur J Biochem 226:1019-27 (1994) PMID:7813456
Krauth-Siegel RL et al. The parasite-specific trypanothione metabolism of trypanosoma and leishmania. Biol Chem 384:539-49 (2003) doi:10.1515/BC.2003.062
Krauth-Siegel RL and Comini MA. Redox control in trypanosomatids, parasitic protozoa with trypanothione-based thiol metabolism. Biochim Biophys Acta 1780:1236-48 (2008) doi:10.1016/j.bbagen.2008.03.006
Krauth-Siegel RL and Ludemann H. Reduction of dehydroascorbate by trypanothione. Mol Biochem Parasitol 80:203-8 (1996) PMID:8892297
Dormeyer M et al. Trypanothione-dependent synthesis of deoxyribonucleotides by Trypanosoma brucei ribonucleotide reductase. J Biol Chem 276:10602-6 (2001) doi:10.1074/jbc.M010352200
Schmidt H and Krauth-Siegel RL. Functional and physicochemical characterization of the thioredoxin system in Trypanosoma brucei. J Biol Chem 278:46329-36 (2003) doi:10.1074/jbc.M305338200
Tetaud E and Fairlamb AH. Cloning, expression and reconstitution of the trypanothione-dependent peroxidase system of Crithidia fasciculata. Mol Biochem Parasitol 96:111-23 (1998) PMID:9851611
Castro H et al. Complementary antioxidant defense by cytoplasmic and mitochondrial peroxiredoxins in Leishmania infantum. Free Radic Biol Med 33:1552-62 (2002) doi:10.1016/S0891-5849(02)01089-4
Wilkinson SR et al. Distinct mitochondrial and cytosolic enzymes mediate trypanothione-dependent peroxide metabolism in Trypanosoma cruzi. J Biol Chem 275:8220-5 (2000) doi:10.1074/jbc.275.11.8220
Konig J and Fairlamb AH. A comparative study of type I and type II tryparedoxin peroxidases in Leishmania major. FEBS J 274:5643-58 (2007) doi:10.1111/j.1742-4658.2007.06087.x
Hillebrand H et al. A second class of peroxidases linked to the trypanothione metabolism. J Biol Chem 278:6809-15 (2003) doi:10.1074/jbc.M210392200
Soksawatmaekhin W et al. Excretion and uptake of cadaverine by CadB and its physiological functions in Escherichia coli. Mol Microbiol 51:1401-12 (2004) doi:10.1046/j.1365-2958.2003.03913.x
Pegg AE et al. Specificity of mammalian spermidine synthase and spermine synthase. Biochem J 197:315-20 (1981) PMID:6798961
